MapMan bin: Protein homeostasis > ubiquitin-proteasome system > ubiquitin-fold protein conjugation > ubiquitin conjugation (ubiquitylation) > ubiquitin-ligase E3 activities > RING-domain E3 ligase activities > RING-H2-class ligase activities > BTL-subclass ligase
Species: Vaccinium macrocarpon
Database: MapMan bin assignment (PLAZA 5.0)
Identifier: 19.2.2.1.4.3.3.2
Parent bin: Protein homeostasis > ubiquitin-proteasome system > ubiquitin-fold protein conjugation > ubiquitin conjugation (ubiquitylation) > ubiquitin-ligase E3 activities > RING-domain E3 ligase activities > RING-H2-class ligase activities

Genes assigned to this bin (6):
vmacro03040 vmacro04277 vmacro08974 vmacro14286 vmacro17746 vmacro20398
